One subsystem of EMBL GEMs Microbulbifer mangrovi DD 13, a genome-scale metabolic model of Microbulbifer mangrovi DD 13: 9 reactions and 10 genes.
The model file names no subsystems; reactions are grouped by the subsystem or pathway that their identifiers have in BiGG, VMH, KEGG or MetaCyc, so a group may be only a fragment of its pathway.

- Acetate + ATP <-> Acetyl phosphate + ADP in the cytosol. Acetate kinase (EC 2.7.2.15), encoded by WP_078083207.1.
- Acetyl-CoA + Phosphate <-> Acetyl phosphate + CoA in the cytosol. Phosphotransacetylase (EC 2.3.1.8), encoded by WP_078083208.1.
- Acetate + ATP + CoA -> Acetyl-CoA + AMP + Diphosphate in the cytosol. Acetyl-CoA synthetase (EC 6.2.1.1), encoded by WP_078084920.1.
- Acetol + H+ + NADPH -> (S)-Propane-1,2-diol + NADP+ in the cytosol. Aldose reductase (acetol), no gene assigned.
- Reduced glutathione + D-Lactaldehyde + NAD+ <-> H+ + (R)-S-Lactoylglutathione + NADH in the cytosol. D-Lactaldehyde NAD+ oxidoreductase (glutathione-formylating), encoded by WP_078084906.1.
- ATP [cytosol] + H2O [cytosol] + Sodium [cytosol] -> ADP [cytosol] + H+ [cytosol] + Phosphate [cytosol] + Sodium [extracellular space]. Sodium transport out via ABC system (EC 3.6.3.15, 3.6.3.7), encoded by WP_078083080.1 and WP_078083084.1.
- H+ + Oxaloacetate -> CO2 + Pyruvate in the cytosol. Oxaloacetate decarboxylase (EC 4.1.1.3), encoded by WP_078084518.1.
- Acetaldehyde + H+ + NADH -> Ethanol + NAD+ in the cytosol. Alcohol dehydrogenase  reverse rxn  acetaldehyde   ethanol (EC 1.1.1.71), encoded by WP_078085764.1.
- Ethanol + NAD+ <-> Acetaldehyde + H+ + NADH in the cytosol. Alcohol dehydrogenase (ethanol) (EC 1.1.1.71), encoded by WP_078083326.1 or WP_078084105.1 or WP_078084906.1 or WP_078085764.1.

Genes: WP_078083207.1, WP_078084920.1, WP_078085764.1, WP_078083326.1, WP_078084105.1, WP_078084906.1, WP_078083080.1, WP_078083084.1, WP_078084518.1, WP_078083208.1

Subsystem: Pyruvate metabolism